Protein glycosylation in Nocardia uniformis

Class: Protein modification. Proteins placed by automatic annotation (unreviewed entries).

Other members. Genes: HLB23_09585 (A0A849C2Q1), HLB23_12890 (A0A849C2T8)
